Organism: Lotus japonicus
Source: MapMan bin assignment (PLAZA 5.0)

Type-I-residues E3 ligase (1):
Lj1g0008992

Type-II-residues E3 ligase (2):
Lj1g0007670, Lj3g0005766

MapMan bin: Protein homeostasis > ubiquitin-proteasome system > N-degron pathways > Arg/N-degron pathway > Arg/N-recognin activities
Identifier: 19.2.1.2.2
Parent bin: Protein homeostasis > ubiquitin-proteasome system > N-degron pathways > Arg/N-degron pathway
Child terms with annotated genes: Protein homeostasis > ubiquitin-proteasome system > N-degron pathways > Arg/N-degron pathway > Arg/N-recognin activities > type-I-residues E3 ubiquitin ligase (PRT6) (1); Protein homeostasis > ubiquitin-proteasome system > N-degron pathways > Arg/N-degron pathway > Arg/N-recognin activities > type-II-residues E3 ubiquitin ligase (PRT1) (2)
